Organism: Aspergillus fumigatus A1163. Proteins placed by automatic annotation (unreviewed entries).

Member: sulfate adenylyltransferase (EC 2.7.7.4); adenylyl-sulfate kinase (EC 2.7.1.25). Genes: MET3 (AFUB_042520, B0XYY5)
  sulfate + ATP + H(+) = adenosine 5'-phosphosulfate + diphosphate [RHEA:18133]
  adenosine 5'-phosphosulfate + ATP = 3'-phosphoadenylyl sulfate + ADP + H(+) [RHEA:24152]

Pathway: sulfate assimilation (sulfur metabolism) in Aspergillus fumigatus A1163.
